Rap1 signalling

Organism: Bos taurus
Source: Reactome R-BTA-392517

Inferred computationally, by protein orthology, from the curated human pathway; names of forms and residue numbers follow that pathway's proteins.

Parent pathway: Adaptive Immune System

PMID: 16076873

Steps in order:

1. PKA/PKG phosphorylate Rap1GAP2
Equation: RAP1GAP2 + ATP => ADP + phospho-RAP1GAP2
Takes place in: cytosol
Catalysed by: PKA catalytic subunits, PKG type I, protein serine/threonine kinase activity (EC 2.7.11.-)
Where:
  phospho-RAP1GAP2: with O-phospho-L-serine at 7
  PKA catalytic subunits, PKG type I = any of PRKG1, PRKACA
PMID: 15632203
Next: step 2

2. 14-3-3 proteins beta and zeta bind and inhibit Rap1Gap2
Equation: RAP1GAP2 + 14-3-3 beta, zeta => RAP1GAP2:14-3-3beta, zeta
Takes place in: cytosol
Negative regulators: phospho-RAP1GAP2
Where:
  14-3-3 beta, zeta = any of YWHAB, YWHAZ
  RAP1GAP2:14-3-3beta, zeta = complex of RAP1GAP2, 14-3-3 beta, zeta
PMID: 18039662, 15632203
Next: step 6

3. Activation of EPACs by cAMP
Equation: Rap1 cAMP-GEFs [plasma membrane] + 2 cAMP [cytosol] => Rap1 cAMP-GEFs:cAMP [cytosol]
Where:
  Rap1 cAMP-GEFs = any of RAPGEF3, RAPGEF4
  cAMP = 3',5'-cyclic AMP(1-)
  Rap1 cAMP-GEFs:cAMP = complex of Rap1 cAMP-GEFs, cAMP
PMID: 16076873, 9789079
Next: step 4

4. Activation of Rap1 by membrane-associated GEFs
Equation: GTP [cytosol] + RAP1:GDP [plasma membrane] => GDP [cytosol] + RAP1:GTP [plasma membrane]
Catalysed by: Rap1 cAMP-GEFs [plasma membrane], guanyl-nucleotide exchange factor activity
Where:
  RAP1:GDP = complex of GDP, RAP1
  RAP1 = any of RAP1A, RAP1B
  RAP1:GTP = complex of GTP, RAP1
PMID: 15469846, 16757337, 12585966, 16076873, 15334074
Next: step 6
Leads on, in another pathway, to: Translocation of RIAM to plasma membrane (in Integrin signaling)

5. Activation of Rap1 by cytosolic GEFs
Equation: GTP [cytosol] + RAP1:GDP [plasma membrane] => GDP [cytosol] + RAP1:GTP [plasma membrane]
Catalysed by: CalDAG-GEFs:DAG:Ca2+ [plasma membrane], guanyl-nucleotide exchange factor activity
Where:
  CalDAG-GEFs:DAG:Ca2+ = complex of DAG, Ca2+, CalDAG-GEFs
  DAG = 1,2-diacyl-sn-glycerol
  CalDAG-GEFs = any of RASGRP2, RASGRP1
PMID: 15469846, 16757337, 12585966, 16076873, 15334074
Next: step 6
Leads on, in another pathway, to: Translocation of RIAM to plasma membrane (in Integrin signaling)

6. Rap1 signal termination by Rap1GAPs
Equation: RAP1:GTP [plasma membrane] => PPi [cytosol] + RAP1:GDP [plasma membrane]
Catalysed by: Rap1 GTPase-activating proteins [cytosol], GTPase activator activity
Negative regulators: RAP1GAP2:14-3-3beta, zeta [cytosol]
Where:
  Rap1 GTPase-activating proteins = any of SIPA1, RAP1GAP, RAP1GAP2
PMID: 16076873, 15632203, 9346962, 1846040

Participating genes (13): PRKACA, PRKG1, RAP1A, RAP1B, RAP1GAP, RAP1GAP2, RAPGEF3, RAPGEF4, RASGRP1, RASGRP2, SIPA1, YWHAB, YWHAZ